Organism: Davidia involucrata
Source: MapMan bin assignment (PLAZA 5.0)

Genes assigned to this bin (1):
- Dinv44806

MapMan bin: Carbohydrate metabolism > starch metabolism > degradation > hydrolysis and phosphorolysis > starch-debranching activities > isoamylase (ISA3)
Identifier: 3.2.3.3.2.1
Parent bin: Carbohydrate metabolism > starch metabolism > degradation > hydrolysis and phosphorolysis > starch-debranching activities
